Pathway: Valine, leucine and isoleucine biosynthesis - Collimonas fungivorans
KEGG pathway cfu00290
Organism: Collimonas fungivorans (Prokaryotes > Bacteria > Betaproteobacteria > Collimonas)
Projected from a reference pathway through KEGG orthologs, so not all of it need apply to this organism.
Class: Metabolism > Amino acid metabolism

## Valine/isoleucine biosynthesis, pyruvate => valine / 2-oxobutanoate => isoleucine (module M00019, complete in this genome)
1) Pyruvate => (S)-2-Acetolactate. (S)-2-Acetolactate + CO2 <=> 2 Pyruvate (R00226, EC 2.2.1.6). Catalysed by acetolactate synthase I/II/III large subunit: ilvI (CFU_1261); acetolactate synthase I/III small subunit: ilvN (CFU_1262).
2) (S)-2-Acetolactate <=> 3-Hydroxy-3-methyl-2-oxobutanoic acid (R05071, EC 1.1.1.86). Catalysed by ketol-acid reductoisomerase: ilvC (CFU_1263).
3) 3-Hydroxy-3-methyl-2-oxobutanoic acid <=> (R)-2,3-Dihydroxy-3-methylbutanoate. (R)-2,3-Dihydroxy-3-methylbutanoate + NADP+ <=> 3-Hydroxy-3-methyl-2-oxobutanoic acid + NADPH + H+ (R04440, EC 1.1.1.86). Catalysed by ketol-acid reductoisomerase: ilvC.
Alternative to steps 2-3: (S)-2-Acetolactate => (R)-2,3-Dihydroxy-3-methylbutanoate. (R)-2,3-Dihydroxy-3-methylbutanoate + NADP+ <=> (S)-2-Acetolactate + NADPH + H+ (R04439, EC 1.1.1.86). Catalysed by ketol-acid reductoisomerase: ilvC.
4) (R)-2,3-Dihydroxy-3-methylbutanoate => 3-Methyl-2-oxobutanoic acid. (R)-2,3-Dihydroxy-3-methylbutanoate <=> 3-Methyl-2-oxobutanoic acid + H2O (R04441, EC 4.2.1.9). Catalysed by dihydroxy-acid dehydratase: ilvD (CFU_1687).
5) 3-Methyl-2-oxobutanoic acid => L-Valine. L-Valine + 2-Oxoglutarate <=> 3-Methyl-2-oxobutanoic acid + L-Glutamate (R01214, EC 2.6.1.42). Catalysed by branched-chain amino acid aminotransferase: ilvE (CFU_3789).
6) New starting compound: 2-Oxobutanoate => (S)-2-Aceto-2-hydroxybutanoate. Pyruvate + 2-Oxobutanoate <=> (S)-2-Aceto-2-hydroxybutanoate + CO2 (R08648, EC 2.2.1.6). Catalysed by acetolactate synthase I/II/III large subunit: ilvI; acetolactate synthase I/III small subunit: ilvN.
7) (S)-2-Aceto-2-hydroxybutanoate <=> (R)-3-Hydroxy-3-methyl-2-oxopentanoate (R05069, EC 1.1.1.86). Catalysed by ketol-acid reductoisomerase: ilvC.
8) (R)-3-Hydroxy-3-methyl-2-oxopentanoate <=> (R)-2,3-Dihydroxy-3-methylpentanoate. (R)-2,3-Dihydroxy-3-methylpentanoate + NADP+ <=> (R)-3-Hydroxy-3-methyl-2-oxopentanoate + NADPH + H+ (R05068, EC 1.1.1.86). Catalysed by ketol-acid reductoisomerase: ilvC.
9) (R)-2,3-Dihydroxy-3-methylpentanoate => (S)-3-Methyl-2-oxopentanoic acid. (R)-2,3-Dihydroxy-3-methylpentanoate <=> (S)-3-Methyl-2-oxopentanoic acid + H2O (R05070, EC 4.2.1.9). Catalysed by dihydroxy-acid dehydratase: ilvD.
10) (S)-3-Methyl-2-oxopentanoic acid => L-Isoleucine. L-Isoleucine + 2-Oxoglutarate <=> (S)-3-Methyl-2-oxopentanoic acid + L-Glutamate (R02199, EC 2.6.1.42). Catalysed by branched-chain amino acid aminotransferase: ilvE.

## Leucine biosynthesis, 2-oxoisovalerate => 2-oxoisocaproate (module M00432, complete in this genome)
1) 3-Methyl-2-oxobutanoic acid + Acetyl-CoA => alpha-Isopropylmalate. alpha-Isopropylmalate + CoA <=> Acetyl-CoA + 3-Methyl-2-oxobutanoic acid + H2O (R01213, EC 2.3.3.13). Catalysed by 2-isopropylmalate synthase: leuA (CFU_1270), leuA2 (CFU_1522).
2) alpha-Isopropylmalate <=> (2R,3S)-3-Isopropylmalate. alpha-Isopropylmalate <=> 2-Isopropylmaleate + H2O (R03968, EC 4.2.1.33). Catalysed by 3-isopropylmalate/(R)-2-methylmalate dehydratase large subunit: leuC (CFU_1866); 3-isopropylmalate/(R)-2-methylmalate dehydratase small subunit: leuD (CFU_1867). Then: (2R,3S)-3-Isopropylmalate <=> 2-Isopropylmaleate + H2O (R04001, EC 4.2.1.33). Catalysed by 3-isopropylmalate/(R)-2-methylmalate dehydratase large subunit: leuC; 3-isopropylmalate/(R)-2-methylmalate dehydratase small subunit: leuD.
3) (2R,3S)-3-Isopropylmalate => 4-Methyl-2-oxopentanoate. (2R,3S)-3-Isopropylmalate + NAD+ <=> (2S)-2-Isopropyl-3-oxosuccinate + NADH + H+ (R04426, EC 1.1.1.85). Catalysed by 3-isopropylmalate dehydrogenase: leuB (CFU_1868). Then: 4-Methyl-2-oxopentanoate + CO2 <=> (2S)-2-Isopropyl-3-oxosuccinate (R01652). Non-enzymatic.

## Isoleucine biosynthesis, pyruvate => 2-oxobutanoate (module M00535, partly present)
1) Pyruvate => (R)-2-Methylmalate. Reaction R07399. No gene is listed for this step.
2) (R)-2-Methylmalate => 2-Methylmaleate. (R)-2-Methylmalate <=> 2-Methylmaleate + H2O (R03896, EC 4.2.1.35). Catalysed by 3-isopropylmalate/(R)-2-methylmalate dehydratase large subunit: leuC; 3-isopropylmalate/(R)-2-methylmalate dehydratase small subunit: leuD.
3) 2-Methylmaleate => D-erythro-3-Methylmalate. 2-Methylmaleate + H2O <=> D-erythro-3-Methylmalate (R03898, EC 4.2.1.35). Catalysed by 3-isopropylmalate/(R)-2-methylmalate dehydratase large subunit: leuC; 3-isopropylmalate/(R)-2-methylmalate dehydratase small subunit: leuD.
4) D-erythro-3-Methylmalate => 2-Oxobutanoate. 2-Oxobutanoate + CO2 + NADH + H+ <=> D-erythro-3-Methylmalate + NAD+ (R00994, EC 1.1.1.85). Catalysed by 3-isopropylmalate dehydrogenase: leuB.

## Further reactions
L-Threonine => 2-Oxobutanoate. L-Threonine <=> 2-Oxobutanoate + Ammonia (R00996, EC 4.3.1.19). Catalysed by threonine dehydratase: CFU_0328, ilvA (CFU_0624); L-serine/L-threonine ammonia-lyase: sdsL (CFU_4268).
3-Methyl-2-oxobutanoic acid <=> L-Valine. L-Valine + Pyruvate <=> 3-Methyl-2-oxobutanoic acid + L-Alanine (R01215, EC 2.6.1.66). Catalysed by alanine-synthesizing transaminase: CFU_2458.
3-Methyl-2-oxobutanoic acid => L-Valine. L-Valine + H2O + NAD+ <=> 3-Methyl-2-oxobutanoic acid + Ammonia + NADH + H+ (R01434, EC 1.4.1.9). Catalysed by leucine dehydrogenase: bcd (CFU_0193).
(S)-3-Methyl-2-oxopentanoic acid => L-Isoleucine. L-Isoleucine + NAD+ + H2O <=> (S)-3-Methyl-2-oxopentanoic acid + Ammonia + NADH + H+ (R02196, EC 1.4.1.9). Catalysed by leucine dehydrogenase: bcd.
L-Leucine <=> 4-Methyl-2-oxopentanoate. L-Leucine + H2O + NAD+ <=> 4-Methyl-2-oxopentanoate + Ammonia + NADH + H+ (R01088, EC 1.4.1.9). Catalysed by leucine dehydrogenase: bcd.
L-Leucine <=> 4-Methyl-2-oxopentanoate. L-Leucine + 2-Oxoglutarate <=> 4-Methyl-2-oxopentanoate + L-Glutamate (R01090, EC 2.6.1.42). Catalysed by branched-chain amino acid aminotransferase: ilvE.

## Compounds on the reference map, across all species
Pyruvate; Acetyl-CoA; 2-Oxobutanoate; L-Leucine; 3-Methyl-2-oxobutanoic acid; L-Valine; L-Threonine; 4-Methyl-2-oxopentanoate; L-Isoleucine; (S)-3-Methyl-2-oxopentanoic acid; 2-Methylmaleate; alpha-Isopropylmalate; (R)-2-Methylmalate; 2-Isopropylmaleate; 3-Hydroxy-3-methyl-2-oxobutanoic acid; (2S)-2-Isopropyl-3-oxosuccinate; (R)-2,3-Dihydroxy-3-methylbutanoate; (2R,3S)-3-Isopropylmalate; (S)-2-Aceto-2-hydroxybutanoate; (R)-2,3-Dihydroxy-3-methylpentanoate; (S)-2-Acetolactate; D-erythro-3-Methylmalate; (R)-3-Hydroxy-3-methyl-2-oxopentanoate

## Modules complete in this genome
Valine/isoleucine biosynthesis, pyruvate => valine / 2-oxobutanoate => isoleucine (M00019)
Isoleucine biosynthesis, threonine => 2-oxobutanoate => isoleucine (M00570)
Leucine biosynthesis, 2-oxoisovalerate => 2-oxoisocaproate (M00432)

## Related pathways
Glycine, serine and threonine metabolism; Valine, leucine and isoleucine degradation; Pyruvate metabolism
